Organism: Mus musculus
EC: 2.1.1.320

## Function
Arginine methyltransferase that can both catalyze the formation of omega-N monomethylarginine (MMA) and symmetrical dimethylarginine (sDMA). Specifically mediates the symmetrical dimethylation of SF3B2. Involved in the regulation of alternative splicing of pre-mRNA.

## Reactions catalysed
L-Histidine + S-Adenosylmethionine => 3-Methylhistidine + S-Adenosylhomocysteine

Enzyme or complex: Protein arginine N-methyltransferase 3 (Protein arginine N-methyltransferase 9, Prmt9, UniProt Q3U3W5)